Reactions with no subsystem in Corynebacterium ammoniagenes DSM 20306
Subsystem of AGORA2 Corynebacterium ammoniagenes DSM 20306, a genome-scale metabolic model of Corynebacterium ammoniagenes DSM 20306, version 2.01. It holds 23 reactions and 29 genes.

1. ATP synthase (four protons for one ATP) (ATPS4), EC 3.6.3.14
   ADP [cytosol] + 4 proton [extracellular space] + hydrogenphosphate [cytosol] => ATP [cytosol] + Water [cytosol] + 3 proton [cytosol]
   Genes: 649754.3.peg.1889 and 649754.3.peg.1890 and 649754.3.peg.1891 and 649754.3.peg.1892 and 649754.3.peg.1893 and 649754.3.peg.1894 and 649754.3.peg.1895 and 649754.3.peg.1896
   MetaNetX MNXR81785

2. cytochrome-c oxidase (2 protons) (CYO1b), EC 1.9.3.1
   2 Ferrocytochrome C + 2 proton + 0.5 O2 => 2 Ferricytochrome c + Water  (cytosol)
   Genes: g.2775.peg.2118 or g.2775.peg.165 or g.2775.peg.506
   MetaNetX MNXR68605

3. cytochrome-c oxidase (H+/e- = 2) (CYOO3), EC 1.9.3.1
   2 Ferrocytochrome C [cytosol] + 6 proton [cytosol] + 0.5 O2 [cytosol] => 2 Ferricytochrome c [cytosol] + Water [cytosol] + 4 proton [extracellular space]
   Genes: g.2775.peg.165 and g.2775.peg.2118 and unknown gene and g.2775.peg.506
   MetaNetX MNXR80471

4. cytochrome oxidase bd (ubiquinol-8: 2 protons) (CYTBD), EC 1.10.3.14
   2 proton [cytosol] + 0.5 O2 [cytosol] + Ubiquinol-8 [cytosol] => Water [cytosol] + 2 proton [extracellular space] + Ubiquinone-8 [cytosol]
   Genes: 649754.3.1293_17.peg or 649754.3.1294_19.peg
   MetaNetX MNXR55178

5. formate dehydrogenase (quinone-8: 2 protons) (FDH2), EC 1.1.5.6
   Formate [cytosol] + 3 proton [cytosol] + Ubiquinone-8 [cytosol] => Carbon dioxide [cytosol] + 2 proton [extracellular space] + Ubiquinol-8 [cytosol]
   Genes: unknown genes and g.2775.peg.657 and g.2775.peg.782 and unknown genes
   MetaNetX MNXR68954

6. FMNH2-dependent monooxygenase (FDMO), EC 1.14.14.5
   Reduced FMN + Isethionic acid + O2 => FMN + glycolaldehyde + Water + proton + Sulfite  (cytosol)
   Genes: g.2775.peg.1572
   MetaNetX MNXR82815

7. FMNH2-dependent monooxygenase (methanesulfonate) (FDMO2), EC 1.14.14.34, 1.14.14.5, 1.14.14.
   Reduced FMN + methanesulfonate + O2 => formaldehyde + FMN + Water + proton + Sulfite  (cytosol)
   Genes: g.2775.peg.1572
   MetaNetX MNXR82816

8. FMNH2-dependent monooxygenase (ethanesulfonate) (FDMO3)
   ethanesulfonate + Reduced FMN + O2 => Acetaldehyde + FMN + Water + proton + Sulfite  (cytosol)
   Genes: g.2775.peg.1572
   MetaNetX MNXR82817

9. FMNH2-dependent monooxygenase (butanesulfonate) (FDMO4), EC 1.14.14.5
   butanesulfonate + Reduced FMN + O2 => Butanal + FMN + Water + proton + Sulfite  (cytosol)
   Genes: g.2775.peg.1572
   MetaNetX MNXR82818

10. FMN-dependent monooxygenase (hexanesulfonate) (FDMO5)
   Reduced FMN + hexanesulfonate + O2 => FMN + Water + proton + hexanal + Sulfite  (cytosol)
   Genes: g.2775.peg.1572
   MetaNetX MNXR94327

11. FMNH2-dependent monooxygenase (sulfoacetate) (FDMO6)
   Reduced FMN + O2 + sulfoacetate => FMN + glyoxylate + Water + proton + Sulfite  (cytosol)
   Genes: g.2775.peg.1572
   MetaNetX MNXR82820

12. Fe2 NAD oxidoreductase (FE2DH)
   2 Fe2+ + proton + Nicotinamide adenine dinucleotide <=> 2 Fe3+ + Nicotinamide adenine dinucleotide - reduced  (cytosol)
   Genes: g.2775.peg.1818
   MetaNetX MNXR7459

13. biomass396
   0.0030965 10-Formyltetrahydrofolate + 0.0030965 2-Demethylmenaquinone 8 + 0.0030965 5-Methyltetrahydrofolate + 0.0030965 acyl carrier protein + 0.025011 Peptidoglycan polymer (n subunits) + 0.0030965 Adenosylcobalamin + 0.42793 L-alanine + 0.0030965 S-Adenosyl-L-methionine + 0.2467 L-arginine + 0.20083 L-asparagine + 0.20083 L-aspartate + 40.1102 ATP + 0.0030965 calcium(2+) + 0.0030965 Chloride + 0.010648 cardiolipin (tetraoctadecanoyl, n-C18:0) + 0.010648 cardiolipin (14-methyl-hexadecanoyl, anteiso-C17) + 0.010648 cardiolipin (15-methyl-hexadecanoyl, iso-C17) + 0.0030965 Coenzyme A + 0.0030965 Co2+ + 0.084104 CTP + 0.0030965 Cu2+ + 0.076146 L-cysteine + 0.01424 dATP + 0.017799 dCTP + 0.017799 dGTP + DNA replication + 0.01424 dTTP + 0.0030965 Flavin adenine dinucleotide oxidized + 0.0030965 Fe2+ + 0.0030965 Fe3+ + 0.21909 L-glutamine + 0.21909 L-glutamate + 0.50987 Glycine + 0.001806 glycerol teichoic acid (n=45), linked, unsubstituted + 0.001806 glycerol teichoic acid (n=45), linked, D-ala substituted + 0.001806 glycerol teichoic acid (n=45), linked, glucose substituted + 0.0030965 Reduced glutathione + 0.13541 GTP + 35.5403 Water + 0.079264 L-histidine + 0.2418 L-isoleucine + 0.0030965 potassium + 0.37539 L-leucine + 0.28544 L-lysine + 0.1278 L-methionine + 0.0030965 magnesium + 0.0030965 Mn2+ + 0.0030965 Menaquinone 8 + 0.0030965 Nicotinamide adenine dinucleotide + 0.0030965 Nicotinamide adenine dinucleotide phosphate + 0.010648 phosphatidylethanolamine (dioctadecanoyl, n-C18:0) + 0.010648 Phosphatidylethanolamine (14-methyl-hexadecanoyl, anteiso-C17) + 0.010648 Phosphatidylethanolamine (15-methyl-hexadecanoyl, iso-C17) + 0.010648 Phosphatidylglycerol (dioctadecanoyl, n-C18:0) + 0.010648 Phosphatidylglycerol (14-methyl-hexadecanoyl, anteiso-C17) + 0.010648 Phosphatidylglycerol (15-methyl-hexadecanoyl, iso-C17) + 0.15452 L-phenylalanine + 0.0030965 Protoheme + 0.18435 L-proline + Protein biosynthesis + 0.0030965 Putrescine + 0.0030965 Pyridoxal 5-phosphate + 0.0030965 Ubiquinone-8 + 0.0030965 Riboflavin + RNA transcription + 0.17946 L-serine + 0.0030965 Siroheme + 0.0030965 sulfate + 0.0030965 Spermidine + 0.001885 minor teichoic acid (acetylgalactosamine glucose phosphate, n=30) + 0.0030965 5,6,7,8-Tetrahydrofolate + 0.0030965 Thiamine diphosphate + 0.21107 L-threonine + 0.047202 L-tryptophan + 0.12068 L-tyrosine + 0.025011 Undecaprenyl diphosphate + 0.001806 UDP-D-glucuronate + 0.090832 UTP + 0.35223 L-valine + 0.0030965 Zinc => 0.025011 Peptidoglycan polymer (n-1 subunits) + 40 ADP + 0.0030965 apoprotein + Produced biomass + 0.0030965 Cobinamide + 0.0030965 5,6-Dimethylbenzimidazole + 40 proton + 39.9969 hydrogenphosphate + 0.4846 Diphosphate  (cytosol)

14. flavin reductase (NAD) (FLVRx), EC 1.5.1.36, 1.5.1.41
   proton + Nicotinamide adenine dinucleotide - reduced + Riboflavin => Nicotinamide adenine dinucleotide + Reduced riboflavin  (cytosol)
   Genes: g.2775.peg.1236
   MetaNetX MNXR82867

15. ferredoxin oxidoreductase (FRDOr), EC 1.18.1.2
   Reduced ferredoxin + Nicotinamide adenine dinucleotide phosphate <=> Oxidized ferredoxin + proton + Nicotinamide adenine dinucleotide phosphate - reduced  (cytosol)
   Genes: g.2775.peg.784
   MetaNetX MNXR2293

16. hydrogenase (ubiquinone-8: 2 protons) (HYD1), EC 1.12.99.6
   Hydrogen [cytosol] + 2 proton [cytosol] + Ubiquinone-8 [cytosol] => 2 proton [extracellular space] + Ubiquinol-8 [cytosol]
   Genes: unknown gene and g.2775.peg.830 and unknown genes
   MetaNetX MNXR69266

17. NADH dehydrogenase (ubiquinone-8 ) (NADH5), EC 1.6.5.3
   proton + Nicotinamide adenine dinucleotide - reduced + Ubiquinone-8 => Nicotinamide adenine dinucleotide + Ubiquinol-8  (cytosol)
   Genes: g.2775.peg.1593
   MetaNetX MNXR83430

18. NADH dehydrogenase (demethylmenaquinone-8 & 0 protons) (NADH9), EC 1.6.5.3
   2-Demethylmenaquinone 8 + proton + Nicotinamide adenine dinucleotide - reduced => 2-Demethylmenaquinol 8 + Nicotinamide adenine dinucleotide  (cytosol)
   Genes: g.2775.peg.1593
   MetaNetX MNXR26765

19. Nitrate reductase (Ubiquinol-8) (NO3R1), EC 1.7.99.4
   2 proton [cytosol] + Nitrate [cytosol] + Ubiquinol-8 [cytosol] => Water [cytosol] + 2 proton [extracellular space] + Nitrite [cytosol] + Ubiquinone-8 [cytosol]
   Genes: 649754.3.1876_3.peg or 649754.3.1877_4.peg or 649754.3.1878_2.peg or 649754.3.1879_1.peg
   MetaNetX MNXR55771

20. Cytochrome oxidase, proton pump (Menaquinol) (CYOmq), EC 1.10.3.12
   4 proton [cytosol] + Menaquinol 8 [cytosol] + 0.5 O2 [cytosol] => Water [cytosol] + 4 proton [extracellular space] + Menaquinone 8 [cytosol]
   Genes: 649754.3.10_8.peg or 649754.3.11_7.peg or 649754.3.1126_6.peg or 649754.3.9_5.peg

21. NADH dehydrogenase (menaquinone-8 & 0 protons) (NADH10), EC 1.6.5.3
   proton + Menaquinone 8 + Nicotinamide adenine dinucleotide - reduced => Menaquinol 8 + Nicotinamide adenine dinucleotide  (cytosol)
   Genes: g.2775.peg.1593
   MetaNetX MNXR83428

22. cytochrome oxidase bd (menaquinol-8: 2 protons) (CYTBD2), EC 1.10.3.12
   2 proton [cytosol] + Menaquinol 8 [cytosol] + 0.5 O2 [cytosol] => Water [cytosol] + 2 proton [extracellular space] + Menaquinone 8 [cytosol]
   Genes: 649754.3.1293_17.peg or 649754.3.1294_19.peg
   MetaNetX MNXR68616

23. Nitrate reductase (Menaquinol-8) (NO3R2), EC 1.7.99.4
   2 proton [cytosol] + Menaquinol 8 [cytosol] + Nitrate [cytosol] => Water [cytosol] + 2 proton [extracellular space] + Menaquinone 8 [cytosol] + Nitrite [cytosol]
   Genes: 649754.3.1876_3.peg or 649754.3.1877_4.peg or 649754.3.1878_2.peg or 649754.3.1879_1.peg
   MetaNetX MNXR69545